Organism: Brumicola nitratireducens FR1064. Proteins placed by automatic annotation (unreviewed entries).

Sub-pathway: CTP from cytidine
Step 1 of 3: uridine/cytidine kinase (EC 2.7.1.48). Genes: udk (GNIT_2774, G4QIF7)
  cytidine + ATP = CMP + ADP + H(+) [RHEA:24674]
  uridine + ATP = UMP + ADP + H(+) [RHEA:16825]

Pathway: CTP biosynthesis via salvage pathway (pyrimidine metabolism) in Brumicola nitratireducens FR1064.
